L-tryptophan biosynthesis in Blastochloris tepida

Class: Amino-acid biosynthesis. Proteins placed by automatic annotation (unreviewed entries).

Sub-pathway: L-tryptophan from chorismate
Step 1 of 5: anthranilate synthase (EC 4.1.3.27). Genes: trpE (BLTE_23080, A0A348G240)
  chorismate + L-glutamine = anthranilate + pyruvate + L-glutamate + H(+) [RHEA:21732]
Step 2 of 5: anthranilate phosphoribosyltransferase (EC 2.4.2.18). Genes: trpD (BLTE_23120, A0A348G244)
  N-(5-phospho-beta-D-ribosyl)anthranilate + diphosphate = 5-phospho-alpha-D-ribose 1-diphosphate + anthranilate [RHEA:11768]
Step 3 of 5: phosphoribosylanthranilate isomerase (EC 5.3.1.24). Genes: trpF (BLTE_29860, A0A348G418)
  N-(5-phospho-beta-D-ribosyl)anthranilate = 1-(2-carboxyphenylamino)-1-deoxy-D-ribulose 5-phosphate [RHEA:21540]
Step 4 of 5: indole-3-glycerol-phosphate synthase (EC 4.1.1.48). Genes: trpC (BLTE_23130, A0A348G245)
  1-(2-carboxyphenylamino)-1-deoxy-D-ribulose 5-phosphate + H(+) = (1S,2R)-1-C-(indol-3-yl)glycerol 3-phosphate + CO2 + H2O [RHEA:23476]
Step 5 of 5: tryptophan synthase (EC 4.2.1.20). Genes: trpB_1 (BLTE_14390, A0A348FZM1), trpB_2 (BLTE_29870, A0A348G419), trpA (BLTE_29880, A0A348G420)
  (1S,2R)-1-C-(indol-3-yl)glycerol 3-phosphate + L-serine = D-glyceraldehyde 3-phosphate + L-tryptophan + H2O [RHEA:10532]
